# Phenylalanine, tyrosine and tryptophan biosynthesis - Acinetobacter baylyi
KEGG pathway aci00400
Organism: Acinetobacter baylyi (Prokaryotes > Bacteria > other Gammaproteobacteria > Acinetobacter)
Genes are placed on KEGG's reference pathway by orthology. The organism may not use every step.
Class: Metabolism > Amino acid metabolism

## Shikimate pathway, phosphoenolpyruvate + erythrose-4P => chorismate (module M00022, complete in this genome)
1. Phosphoenolpyruvate + D-Erythrose 4-phosphate => 2-Dehydro-3-deoxy-D-arabino-heptonate 7-phosphate. Phosphoenolpyruvate + D-Erythrose 4-phosphate + H2O <=> 2-Dehydro-3-deoxy-D-arabino-heptonate 7-phosphate + Orthophosphate (R01826, EC 2.5.1.54). Catalysed by 3-deoxy-7-phosphoheptulonate synthase: aro (ACIAD1878), aro (ACIAD2330).
2. 2-Dehydro-3-deoxy-D-arabino-heptonate 7-phosphate => 3-Dehydroquinate. 2-Dehydro-3-deoxy-D-arabino-heptonate 7-phosphate <=> 3-Dehydroquinate + Orthophosphate (R03083, EC 4.2.3.4). Catalysed by 3-dehydroquinate synthase: aroB (ACIAD3353).
3. 3-Dehydroquinate <=> 3-Dehydroshikimate. 3-Dehydroquinate <=> 3-Dehydroshikimate + H2O (R03084, EC 4.2.1.10). Catalysed by 3-dehydroquinate dehydratase I: quiB (ACIAD1713); 3-dehydroquinate dehydratase II: aroQ (ACIAD1738).
4. 3-Dehydroshikimate <=> Shikimate. Shikimate + NADP+ <=> 3-Dehydroshikimate + NADPH + H+ (R02413, EC 1.1.1.25). Catalysed by shikimate dehydrogenase: aroE (ACIAD0418).
5. Shikimate => Shikimate 3-phosphate. ATP + Shikimate <=> ADP + Shikimate 3-phosphate (R02412, EC 2.7.1.71). Catalysed by shikimate kinase: aroK (ACIAD3354).
6. Shikimate 3-phosphate <=> 5-O-(1-Carboxyvinyl)-3-phosphoshikimate. Phosphoenolpyruvate + Shikimate 3-phosphate <=> Orthophosphate + 5-O-(1-Carboxyvinyl)-3-phosphoshikimate (R03460, EC 2.5.1.19). Catalysed by cyclohexadieny/prephenate dehydrogenase / 3-phosphoshikimate 1-carboxyvinyltransferase: ACIAD2222.
7. 5-O-(1-Carboxyvinyl)-3-phosphoshikimate => Chorismate. 5-O-(1-Carboxyvinyl)-3-phosphoshikimate <=> Chorismate + Orthophosphate (R01714, EC 4.2.3.5). Catalysed by chorismate synthase: aroC (ACIAD2028).

## Tryptophan biosynthesis, chorismate => tryptophan (module M00023, complete in this genome)
1. Chorismate => Anthranilate. Chorismate + Ammonia <=> Anthranilate + Pyruvate + H2O (R00985, EC 4.1.3.27). Catalysed by anthranilate synthase component I: trpE (ACIAD0297); anthranilate synthase component II: trpG (ACIAD2461). Alternatively: Chorismate + L-Glutamine <=> Anthranilate + Pyruvate + L-Glutamate (R00986, EC 4.1.3.27). Catalysed by anthranilate synthase component I: trpE; anthranilate synthase component II: trpG.
2. Anthranilate <=> N-(5-Phospho-D-ribosyl)anthranilate. N-(5-Phospho-D-ribosyl)anthranilate + Diphosphate <=> Anthranilate + 5-Phospho-alpha-D-ribose 1-diphosphate (R01073, EC 2.4.2.18). Catalysed by anthranilate phosphoribosyltransferase: trpD (ACIAD2462).
3. N-(5-Phospho-D-ribosyl)anthranilate <=> 1-(2-Carboxyphenylamino)-1-deoxy-D-ribulose 5-phosphate (R03509, EC 5.3.1.24). Catalysed by phosphoribosylanthranilate isomerase: trpF (ACIAD0635).
4. 1-(2-Carboxyphenylamino)-1-deoxy-D-ribulose 5-phosphate <=> Indoleglycerol phosphate. 1-(2-Carboxyphenylamino)-1-deoxy-D-ribulose 5-phosphate <=> Indoleglycerol phosphate + CO2 + H2O (R03508, EC 4.1.1.48). Catalysed by indole-3-glycerol phosphate synthase: trpC (ACIAD2463).
5. Indoleglycerol phosphate <=> L-Tryptophan. L-Serine + Indoleglycerol phosphate <=> L-Tryptophan + D-Glyceraldehyde 3-phosphate + H2O (R02722, EC 4.2.1.20). Catalysed by tryptophan synthase alpha chain: trpA (ACIAD0642); tryptophan synthase beta chain: trpB (ACIAD0636).

## Phenylalanine biosynthesis, chorismate => phenylpyruvate => phenylalanine (module M00024, complete in this genome)
1. Chorismate <=> Prephenate (R01715, EC 5.4.99.5). Catalysed by chorismate mutase / prephenate dehydratase: pheA (ACIAD2223).
2. Prephenate => Phenylpyruvate. Prephenate <=> Phenylpyruvate + H2O + CO2 (R01373, EC 4.2.1.51). Catalysed by chorismate mutase / prephenate dehydratase: pheA.
3. Phenylpyruvate <=> L-Phenylalanine. L-Phenylalanine + 2-Oxoglutarate <=> Phenylpyruvate + L-Glutamate (R00694, EC 2.6.1.1, 2.6.1.57, 2.6.1.9). Catalysed by aspartate aminotransferase: aspC (ACIAD2574); histidinol-phosphate aminotransferase: hisC (ACIAD0664); aromatic-amino-acid transaminase: tyrB (ACIAD0112).

## Tyrosine biosynthesis, chorismate => arogenate => tyrosine (module M00040, complete in this genome)
1. Chorismate <=> Prephenate. Reaction R01715 (pheA), as in step 1 of module M00024.
2. Prephenate => L-Arogenate. Oxaloacetate + L-Arogenate <=> L-Aspartate + Prephenate (R01731, EC 2.6.1.57). Catalysed by aromatic-amino-acid transaminase: tyrB.
3. L-Arogenate => L-Tyrosine. L-Arogenate + NAD+ <=> L-Tyrosine + CO2 + NADH + H+ (R00732, EC 1.3.1.43). Catalysed by cyclohexadieny/prephenate dehydrogenase / 3-phosphoshikimate 1-carboxyvinyltransferase: ACIAD2222.

## Tyrosine biosynthesis, chorismate => HPP => tyrosine (module M00025, partly present)
1. Chorismate <=> Prephenate. Reaction R01715 (pheA), as in step 1 of module M00024.
2. Prephenate <=> 3-(4-Hydroxyphenyl)pyruvate. Prephenate + NAD+ <=> 3-(4-Hydroxyphenyl)pyruvate + CO2 + NADH + H+ (R01728, EC 1.3.1.12). Catalysed by cyclohexadieny/prephenate dehydrogenase / 3-phosphoshikimate 1-carboxyvinyltransferase: ACIAD2222.
3. 3-(4-Hydroxyphenyl)pyruvate <=> L-Tyrosine. L-Tyrosine + 2-Oxoglutarate <=> 3-(4-Hydroxyphenyl)pyruvate + L-Glutamate (R00734, EC 2.6.1.1, 2.6.1.57, 2.6.1.9). Catalysed by aspartate aminotransferase: aspC; histidinol-phosphate aminotransferase: hisC; aromatic-amino-acid transaminase: tyrB.

## Further reactions
  L-Arogenate => L-Phenylalanine. L-Arogenate <=> L-Phenylalanine + H2O + CO2 (R00691, EC 4.2.1.51). Catalysed by chorismate mutase / prephenate dehydratase: pheA.
  3-Dehydroshikimate => 3,4-Dihydroxybenzoate. 3-Dehydroshikimate <=> 3,4-Dihydroxybenzoate + H2O (R01627, EC 4.2.1.118). Catalysed by 3-dehydroshikimate dehydratase: quiC (ACIAD1714).
  Shikimate <=> 3-Dehydroshikimate. Shikimate + PQQ <=> 3-Dehydroshikimate + PQQH2 (R02415, EC 1.1.5.8). Catalysed by quinate dehydrogenase (quinone): quiA (ACIAD1716).
  Indoleglycerol phosphate <=> Indole. Indoleglycerol phosphate <=> Indole + D-Glyceraldehyde 3-phosphate (R02340, EC 4.2.1.20). Catalysed by tryptophan synthase alpha chain: trpA; tryptophan synthase beta chain: trpB.
  Indole => L-Tryptophan. L-Serine + Indole <=> L-Tryptophan + H2O (R00674, EC 4.2.1.20). Catalysed by tryptophan synthase alpha chain: trpA; tryptophan synthase beta chain: trpB.
  Quinate <=> 3-Dehydroquinate. Quinate + PQQ <=> PQQH2 + 3-Dehydroquinate (R01873, EC 1.1.5.8). Catalysed by quinate dehydrogenase (quinone): quiA.

## Modules complete in this genome
  Shikimate pathway, phosphoenolpyruvate + erythrose-4P => chorismate (M00022)
  Tryptophan biosynthesis, chorismate => tryptophan (M00023)
  Phenylalanine biosynthesis, chorismate => phenylpyruvate => phenylalanine (M00024)
  Tyrosine biosynthesis, chorismate => arogenate => tyrosine (M00040)
